Amino Acid Metabolism in Thalassospira lucentensis MCCC 1A00383 DSM 14000
Subsystem of EMBL GEMs Thalassospira lucentensis MCCC 1A00383 DSM 14000, a genome-scale metabolic model of Thalassospira lucentensis MCCC 1A00383 DSM 14000. It holds 9 reactions and 7 genes.
The model file names no subsystems; reactions are grouped by the subsystem or pathway that their identifiers have in BiGG, VMH, KEGG or MetaCyc, so a group may be only a fragment of its pathway.

- L-Alanine + H2O + NAD+ → H+ + NADH + Ammonium + Pyruvate in the cytosol. L-alanine dehydrogenase (EC 1.4.1.1), encoded by WP_022730368.1.
- Acetyl-CoA + H2O + Pyruvate → CoA + H+ + Citramalate in the cytosol. Citramalate synthase, encoded by WP_022734020.1.
- Citramalate ⇌ H2O + Citraconate in the cytosol. Citramalate dehydratase, no gene assigned.
- H2O + Citraconate ⇌ D-erythro-3-Methylmalate in the cytosol. 3-methylmalate hydratase (EC 4.2.1.35), no gene assigned.
- NAD+ + D-erythro-3-Methylmalate → H+ + NADH + 2-methyl-3-oxosuccinate in the cytosol. 3-methylmalate dehydrogenase (EC 1.1.1), encoded by WP_022731658.1.
- H+ + 2-methyl-3-oxosuccinate → 2-Oxobutanoate + CO2 in the cytosol. 2-methyl-3-oxosuccinate decarboxylation (EC 4.1.1.3), spontaneous (no gene).
- L-Aspartate 4-semialdehyde + H+ + NADPH + Putrescine → H2O + NADP+ + Carboxyspermidine in the cytosol. Carboxyspermidine dehydrogenase (EC 1.5.1.43), encoded by WP_022731402.1.
- H+ + Carboxyspermidine → CO2 + Spermidine in the cytosol. Carboxynorspermidine decarboxylase (EC 4.1.1.96), encoded by WP_022731401.1.
- N2-Acetyl-L-ornithine + L-Glutamate ⇌ N-Acetyl-L-glutamate + Ornithine in the cytosol. Ornithine transacetylase (EC 2.3.1.35), encoded by WP_022730895.1 or WP_028791346.1.